Nitrate reduction (assimilation) in Paenibacillus kribbensis

Class: Nitrogen metabolism. Proteins placed by automatic annotation (unreviewed entries).

Other members. Genes: B4V02_09345 (A0A222WK88), B4V02_21970 (A0A222WW76)
